Fatty acid biosynthesis in Fuerstiella marisgermanici

Class: Lipid metabolism. Proteins placed by automatic annotation (unreviewed entries).

Member: beta-ketoacyl-[acyl-carrier-protein] synthase III (EC 2.3.1.180). Genes: fabH_1 (Fuma_00421, A0A1P8W9U9)
  malonyl-[ACP] + acetyl-CoA + H(+) = 3-oxobutanoyl-[ACP] + CO2 + CoA [RHEA:12080]
Member: 3-oxoacyl-[acyl-carrier-protein] reductase (EC 1.1.1.100). Genes: fabG_4 (Fuma_02153, A0A1P8WEQ8)
  a (3R)-hydroxyacyl-[ACP] + NADP(+) = a 3-oxoacyl-[ACP] + NADPH + H(+) [RHEA:17397]
Member: beta-ketoacyl-[acyl-carrier-protein] synthase I (EC 2.3.1.41); beta-ketoacyl-[acyl-carrier-protein] synthase II (EC 2.3.1.179). Genes: fabF_1 (Fuma_02156, A0A1P8WEQ5)
  a fatty acyl-[ACP] + malonyl-[ACP] + H(+) = a 3-oxoacyl-[ACP] + holo-[ACP] + CO2 [RHEA:22836]
  (9Z)-hexadecenoyl-[ACP] + malonyl-[ACP] + H(+) = 3-oxo-(11Z)-octadecenoyl-[ACP] + holo-[ACP] + CO2 [RHEA:55040]
Other members. Genes: accB_2 (Fuma_03827, A0A1P8WJH8), acpP_2 (Fuma_04764, A0A1P8WM34)
